Bile acid metabolism in Escherichia coli MS 79 10
Subsystem of AGORA2 Escherichia coli MS 79 10, a genome-scale metabolic model of Escherichia coli MS 79 10, version 2.01. It holds 3 reactions.

- Cholate + NAD+ <-> 3alpha,12alpha-Dihydroxy-7-oxo-5beta-cholanate + H+ + NADH in the cytosol. 7-alpha-hydroxysteroid dehydrogenase, no gene assigned.
- Cholate [periplasm] + NAD+ [cytosol] <-> 3alpha,12alpha-Dihydroxy-7-oxo-5beta-cholanate [periplasm] + H+ [cytosol] + NADH [cytosol]. 7-alpha hydroxysteroid dehydrogenase, NAD+ dependent, cholate specific, periplasmatic, no gene assigned.
- chenodeoxycholate [periplasm] + NAD+ [cytosol] <-> 7-Dehydrochenodeoxycholate [periplasm] + H+ [cytosol] + NADH [cytosol]. 7-alpha hydroxysteroid dehydrogenase, NAD+ dependent, chenodeoxycholate specific, periplasmatic, no gene assigned.